MapMan bin: Cell cycle organisation > cytokinesis > phragmoplast disassembly > Katanin ATP-dependent microtubule severing complex
Species: Ceratophyllum demersum
Database: MapMan bin assignment (PLAZA 5.0)
Identifier: 13.4.4.2
Parent bin: Cell cycle organisation > cytokinesis > phragmoplast disassembly
Child terms with annotated genes: Cell cycle organisation > cytokinesis > phragmoplast disassembly > Katanin ATP-dependent microtubule severing complex > regulatory component (3)

Cell cycle organisation > cytokinesis > phragmoplast disassembly > Katanin ATP-dependent microtubule severing complex > regulatory component (3):
- CDE07G0012
- CDE11G0047
- CDE04G1074
